Propanoate degradation in Catellatospora bangladeshensis

Class: Organic acid metabolism. Proteins placed by automatic annotation (unreviewed entries).

Member: aconitate hydratase (EC 4.2.1.3). Genes: Cba03nite_30180 (A0A8J3JR28)
  citrate = D-threo-isocitrate [RHEA:10336]
Member: 3-isopropylmalate dehydratase (EC 4.2.1.33). Genes: leuC (Cba03nite_51380, A0A8J3JJM8)
  (2R,3S)-3-isopropylmalate = (2S)-2-isopropylmalate [RHEA:32287]
